Organism: Flavivirga eckloniae. Proteins placed by automatic annotation (unreviewed entries).

Sub-pathway: L-tryptophan from chorismate
Step 2 of 5: anthranilate phosphoribosyltransferase (EC 2.4.2.18). Genes: trpD (C1H87_17815, A0A2K9PVC6)
  N-(5-phospho-beta-D-ribosyl)anthranilate + diphosphate = 5-phospho-alpha-D-ribose 1-diphosphate + anthranilate [RHEA:11768]
Step 3 of 5: phosphoribosylanthranilate isomerase (EC 5.3.1.24). Genes: trpF (C1H87_17805, A0A2K9PXA4)
  N-(5-phospho-beta-D-ribosyl)anthranilate = 1-(2-carboxyphenylamino)-1-deoxy-D-ribulose 5-phosphate [RHEA:21540]
Step 4 of 5: indole-3-glycerol-phosphate synthase (EC 4.1.1.48). Genes: trpC (C1H87_17810, A0A2K9PTS8)
  1-(2-carboxyphenylamino)-1-deoxy-D-ribulose 5-phosphate + H(+) = (1S,2R)-1-C-(indol-3-yl)glycerol 3-phosphate + CO2 + H2O [RHEA:23476]
Step 5 of 5: tryptophan synthase (EC 4.2.1.20). Genes: trpA (C1H87_17795, A0A2K9PX57), trpB (C1H87_17800, A0A2K9PXA6)
  (1S,2R)-1-C-(indol-3-yl)glycerol 3-phosphate + L-serine = D-glyceraldehyde 3-phosphate + L-tryptophan + H2O [RHEA:10532]

Pathway: L-tryptophan biosynthesis (amino-acid biosynthesis) in Flavivirga eckloniae.
